Organism: Homo sapiens

Predicted complexes listed under this subunit:
1. [this subunit], APBA2 [hu.MAP2]
2. [this subunit], IQSEC2, APBA2, USP20 [hu.MAP2]

Subunit: APBA1